Organism: Rosa chinensis
Source: RchinensisCyc enzyme list, placed on PMN pathways by enzyme name (computationally predicted pathway/genome database)

Steps:
1. a [glycerolipid]-palmitate + dioxygen + 2 reduced ferredoxin [iron-sulfur] cluster + 2 H+ => a [glycerolipid]-(7Z)-hexadecenoate + 2 H2O + 2 oxidized ferredoxin [iron-sulfur] cluster (EC 1.14.19.42)
   enzyme: palmitoyl-lipid 7-desaturase, encoded by RcHm_v2.0_Chr5g0050081, RcHm_v2.0_Chr5g0050721, RcHm_v2.0_Chr5g0050731, RcHm_v2.0_Chr5g0050761, RcHm_v2.0_Chr5g0000531, RcHm_v2.0_Chr5g0012311, RcHm_v2.0_Chr7g0216811, RcHm_v2.0_Chr2g0086981, RcHm_v2.0_Chr5g0022121, RcHm_v2.0_Chr7g0226651, RcHm_v2.0_Chr2g0135421, RcHm_v2.0_Chr6g0252581, RcHm_v2.0_Chr7g0234331, RcHm_v2.0_Chr7g0234341, RcHm_v2.0_Chr7g0234371, RcHm_v2.0_Chr7g0234431, RcHm_v2.0_Chr7g0234681, RcHm_v2.0_Chr7g0234741, RcHm_v2.0_Chr1g0360301, RcHm_v2.0_Chr4g0403611, RcHm_v2.0_Chr1g0337221, RcHm_v2.0_Chr4g0412621, RcHm_v2.0_Chr4g0424961, RcHm_v2.0_Chr4g0425021, RcHm_v2.0_Chr4g0425091, RcHm_v2.0_Chr7g0199141, RcHm_v2.0_Chr1g0343481, RcHm_v2.0_Chr1g0343491, RcHm_v2.0_Chr1g0343531, RcHm_v2.0_Chr1g0343551, RcHm_v2.0_Chr1g0343711, RcHm_v2.0_Chr1g0343721, RcHm_v2.0_Chr1g0343731, RcHm_v2.0_Chr2g0156511, RcHm_v2.0_Chr2g0156541, RcHm_v2.0_Chr2g0157491, RcHm_v2.0_Chr2g0157791, RcHm_v2.0_Chr2g0158051, RcHm_v2.0_Chr2g0158061, RcHm_v2.0_Chr2g0158141, RcHm_v2.0_Chr2g0158151, RcHm_v2.0_Chr2g0158221, RcHm_v2.0_Chr2g0158251, RcHm_v2.0_Chr2g0159461
2. a [glycerolipid]-(7Z)-hexadecenoate + 2 reduced ferredoxin [iron-sulfur] cluster + dioxygen + 2 H+ => a [glycerolipid]-(7Z,10Z)-hexadecadienoate + 2 oxidized ferredoxin [iron-sulfur] cluster + 2 H2O (EC 1.14.19.23)
   no enzyme is linked to this step in the database
3. a [glycerolipid]-(7Z,10Z)-hexadecadienoate + dioxygen + 2 reduced ferredoxin [iron-sulfur] cluster + 2 H+ => a [glycerolipid]-(7Z,10Z,13Z)-hexadecatrienoate + 2 H2O + 2 oxidized ferredoxin [iron-sulfur] cluster (EC 1.14.19.35)
   enzyme: (7Z,10Z)-hexadecadienoyl-lipid 13-desaturase, encoded by RcHm_v2.0_Chr1g0370421

Genes (45): RcHm_v2.0_Chr5g0050081, RcHm_v2.0_Chr5g0050721, RcHm_v2.0_Chr5g0050731, RcHm_v2.0_Chr5g0050761, RcHm_v2.0_Chr5g0000531, RcHm_v2.0_Chr5g0012311, RcHm_v2.0_Chr7g0216811, RcHm_v2.0_Chr2g0086981, RcHm_v2.0_Chr5g0022121, RcHm_v2.0_Chr7g0226651, RcHm_v2.0_Chr2g0135421, RcHm_v2.0_Chr6g0252581, RcHm_v2.0_Chr7g0234331, RcHm_v2.0_Chr7g0234341, RcHm_v2.0_Chr7g0234371, RcHm_v2.0_Chr7g0234431, RcHm_v2.0_Chr7g0234681, RcHm_v2.0_Chr7g0234741, RcHm_v2.0_Chr1g0360301, RcHm_v2.0_Chr4g0403611, RcHm_v2.0_Chr1g0337221, RcHm_v2.0_Chr4g0412621, RcHm_v2.0_Chr4g0424961, RcHm_v2.0_Chr4g0425021, RcHm_v2.0_Chr4g0425091, RcHm_v2.0_Chr7g0199141, RcHm_v2.0_Chr1g0343481, RcHm_v2.0_Chr1g0343491, RcHm_v2.0_Chr1g0343531, RcHm_v2.0_Chr1g0343551, RcHm_v2.0_Chr1g0343711, RcHm_v2.0_Chr1g0343721, RcHm_v2.0_Chr1g0343731, RcHm_v2.0_Chr2g0156511, RcHm_v2.0_Chr2g0156541, RcHm_v2.0_Chr2g0157491, RcHm_v2.0_Chr2g0157791, RcHm_v2.0_Chr2g0158051, RcHm_v2.0_Chr2g0158061, RcHm_v2.0_Chr2g0158141, RcHm_v2.0_Chr2g0158151, RcHm_v2.0_Chr2g0158221, RcHm_v2.0_Chr2g0158251, RcHm_v2.0_Chr2g0159461, RcHm_v2.0_Chr1g0370421

Pathway name: (7Z,10Z,13Z)-hexadecatrienoate biosynthesis

Identifier: PWY-7590
Pathway class: Polyunsaturated Fatty Acid Biosynthesis
Evidence in the reference record: computational

Summary (from the reference record of this pathway):
Plants that accumulate (7Z,10Z,13Z)-hexadeca-7,10,13-trienoate are termed 16:3 plants and include Brassica napus (rape), Spinacia oleracea (spinach), and Arabidopsis thaliana. In these plants, (7Z,10Z,13Z)-hexadeca-7,10,13-trienoate is the second-most-abundant fatty acid after α-linolenate, and can comprise up to 30% of the total fatty acid [PMID 3741384]. This polyunsaturated fatty acid is confined to the sn-2 position of monogalactosyldiacylglycerol (MGDG) and is a functional component of thylakoid membranes. (7Z,10Z,13Z)-Hexadecatrienoate is produced from palmitate which is incorporated into the lipid in a three-step desaturation pathway. The three desaturation reactions are catalyzed sequentially by ADS3, FAD6 [PMID 15377388], and FAD7 [PMID 8226956] or FAD8 [PMID 12232435].
